Cobalamine/B12 biosynthesis in Phocaeicola salanitronis DSM 18170

Genome GCF_000190575.1 (Bacteroidota); 2 of 24 orthologous groups present.

- CobB, Cobyrinic acid a,c-diamide synthase (COG1797; EC 6.3.5.9;EC6.3.5.11): BACSA_RS02835 (WP_013616615.1, 442 aa)
  hydrogenobyrinate + 2 L-glutamine + 2 ATP + 2 H2O = hydrogenobyrinate a,c-diamide + 2 L-glutamate + 2 ADP + 2 phosphate + 2 H(+); cob(II)yrinate + 2 L-glutamine + 2 ATP + 2 H2O = cob(II)yrinate a,c diamide + 2 L-glutamate + 2 ADP + 2 phosphate + 2 H(+)
- PduO, Cob(II)alamin adenosyltransferase (COG2096; EC 2.5.1.17): BACSA_RS10340 (WP_013618053.1, 190 aa)
  (1) 2 cob(II)alamin + reduced [electron-transfer flavoprotein] + 2 ATP = 2 adenosylcob(III)alamin + 2 triphosphate + oxidized [electron-transfer flavoprotein] + 3 H(+). (2) 2 cob(II)yrinate a,c diamide + reduced [electron-transfer flavoprotein] + 2 ATP = 2 adenosylcob(III)yrinate a,c-diamide + 2 triphosphate + oxidized [electron-transfer flavoprotein] + 3 H(+)
Not found in this genome: CysG (COG0007), CobF (COG2243), CobJ (COG1010), CobM (COG2875), CobK (COG2099), CobL (COG2241), CobL (COG2242), CobH (COG2082), CobN (COG1429), CobT2 (COG4547), BtuR (COG2109), CobQ (COG1492), CbiB (COG1270), CobY (COG2266), CobU (COG2087), CobS (COG0368), CbiK (COG4822), SirB (COG2138), CbiG (COG2073), CbiD (COG1903), CobT (COG2038), CbiZ (COG1865)
